Campylobacter jejuni subsp. jejuni M1
=====================================

Carbohydrate-active enzymes of this genome, by CAZy family (locus or protein name [GenBank protein]).
Taxonomy ID: 645464
Lineage: cellular organisms; Bacteria; Pseudomonadati; Campylobacterota; Epsilonproteobacteria; Campylobacterales; Campylobacteraceae; Campylobacter; Campylobacter jejuni; Campylobacter jejuni subsp. jejuni
Glycoside Hydrolases (GH) in 3 proteins; GlycosylTransferases (GT) in 30 proteins; Carbohydrate Esterases (CE) in 1 proteins; Carbohydrate-Binding Modules (CBM) in 1 proteins

GH23 (1): CJM1_0815 [ADN91021.1]
GH23+CBM50 (1): CJM1_0620 [ADN90832.1]
GHnc (1): CJM1_1473 [ADN91662.1]
GT2 (6): CJM1_1128 (WaaV) [ADN91322.1]; CJM1_1113 [ADN91307.1]; CJM1_1106 (PglI) [ADN91300.1]; CJM1_1388 [ADN91578.1]; CJM1_1121 [ADN91315.1]; CJM1_1387 [ADN91577.1]
GT2+GT111+GT8 (1): CJM1_1382 [ADN91572.1]
GT4 (3): CJM1_1107 (CapM) [ADN91301.1]; CJM1_1105 (PglJ) [ADN91299.1]; CJM1_1103 (PglA) [ADN91297.1]
GT8 (1): CJM1_1381 [ADN91571.1]
GT9 (2): CJM1_1111 (WaaC) [ADN91305.1]; CJM1_1129 (WaaF) [ADN91323.1]
GT19 (1): CJM1_0271 (LpxB) [ADN90498.1]
GT25 (1): CJM1_1125 [ADN91319.1]
GT28 (1): CJM1_1014 (MurG) [ADN91209.1]
GT30 (2): CJM1_0689 (fragment) [ADN90901.1]; CJM1_0690 (WaaA) (fragment) [ADN90902.1]
GT51 (1): CJM1_0486 (PbpA) [ADN90700.1]
GT66 (1): CJM1_1104 (WlaF) [ADN91298.1]
GT82 (1): CJM1_1124 (CgtA) [ADN91318.1]
GT107 (1): CJM1_1371 (KpsC) [ADN91561.1]
GT119 (2): CJM1_1262 (MrdB) [ADN91455.1]; CJM1_1013 (FtsW) [ADN91208.1]
GTnc (4): CJM1_1126 [ADN91320.1]; CJM1_1284 (PseG) [ADN91475.1]; CJM1_1389 [ADN91579.1]; CJM1_1469 [ADN91658.1]
CE11 (1): CJM1_0131 (LpxC) [ADN90359.1]